LPS core biosynthesis in Pseudidiomarina woesei

Class: Bacterial outer membrane biogenesis. Proteins placed by automatic annotation (unreviewed entries).

Member: 3-deoxy-D-manno-octulosonic acid kinase (EC 2.7.1.166); lipid IVA 3-deoxy-D-manno-octulosonic acid transferase (EC 2.4.99.12). Genes: kdkA (Ga0061064_0854, A0A0K6GZW0)
  an alpha-Kdo-(2->6)-lipid IVA + ATP = a 4-O-phospho-alpha-Kdo-(2->6)-lipid IVA + ADP + H(+) [RHEA:74271]
  lipid IVA (E. coli) + CMP-3-deoxy-beta-D-manno-octulosonate = alpha-Kdo-(2->6)-lipid IVA (E. coli) + CMP + H(+) [RHEA:28066]
